Pyruvate fermentation to lactate in Pelotomaculum schinkii

Class: Fermentation. Proteins placed by automatic annotation (unreviewed entries).

Sub-pathway: (S)-lactate from pyruvate
Step 1 of 1: L-lactate dehydrogenase (EC 1.1.1.27). Genes: ldh (Psch_00999, A0A4Y7REK1)
  (S)-lactate + NAD(+) = pyruvate + NADH + H(+) [RHEA:23444]
